Organism: Marchantia polymorpha
Source: MapMan bin assignment (PLAZA 5.0)

Genes assigned to this bin (2):
- Mapoly0125s0009
- Mapoly0006s0183

MapMan bin: Protein biosynthesis > mRNA quality control > NMD Nonsense-Mediated Decay > eRF1-eRF3 aberrant mRNA detection complex > component eRF1
Identifier: 17.3.2.1.1
Parent bin: Protein biosynthesis > mRNA quality control > NMD Nonsense-Mediated Decay > eRF1-eRF3 aberrant mRNA detection complex
